A KEGG organism pathway
Organism: Halomicrobium mukohataei (Prokaryotes > Archaea > Methanobacteriota > Halomicrobium)
Genes are placed on KEGG's reference pathway by orthology. The organism may not use every step.

[Reaction sequence 1]
(1) Propanoyl-CoA => (S)-Methylmalonyl-CoA. ATP + Propanoyl-CoA + HCO3- <=> ADP + Orthophosphate + (S)-Methylmalonyl-CoA (R01859, EC 6.4.1.3). Catalysed by acetyl-CoA/propionyl-CoA/long-chain acyl-CoA carboxylase, biotin carboxylase, biotin carboxyl carrier protein: Hmuk_2575; acetyl-CoA/propionyl-CoA carboxylase carboxyl transferase subunit: Hmuk_2281, Hmuk_2573; acetyl-CoA/propionyl-CoA carboxylase, PccX subunit: Hmuk_2282.
(2) (S)-Methylmalonyl-CoA <=> (R)-Methylmalonyl-CoA. (R)-Methylmalonyl-CoA <=> (S)-Methylmalonyl-CoA (R02765, EC 5.1.99.1). Catalysed by methylmalonyl-CoA/ethylmalonyl-CoA epimerase: Hmuk_2887.
(3) (R)-Methylmalonyl-CoA <=> Succinyl-CoA (R00833, EC 5.4.99.2). Catalysed by methylmalonyl-CoA mutase, N-terminal domain: Hmuk_2889, Hmuk_2165; methylmalonyl-CoA mutase, C-terminal domain: Hmuk_2805.

[Further reactions]
* 3-Oxopropanoate => Acetyl-CoA. 3-Oxopropanoate + CoA + NAD+ <=> Acetyl-CoA + CO2 + NADH + H+ (R00705, EC 1.2.1.18, 1.2.1.27). Catalysed by malonate-semialdehyde dehydrogenase (acetylating) / methylmalonate-semialdehyde dehydrogenase: Hmuk_0324.
* 3-Oxopropanoate => Acetyl-CoA. 3-Oxopropanoate + CoA + NADP+ <=> Acetyl-CoA + CO2 + NADPH + H+ (R00706, EC 1.2.1.18). Catalysed by malonate-semialdehyde dehydrogenase (acetylating) / methylmalonate-semialdehyde dehydrogenase: Hmuk_0324.
* Propanoyl-CoA <=> Propionyladenylate. Propionyladenylate + CoA <=> AMP + Propanoyl-CoA (R00926, EC 6.2.1.1). Catalysed by acetyl-CoA synthetase: Hmuk_2056, Hmuk_2167.
* Propionyladenylate <=> Propanoate. ATP + Propanoate <=> Diphosphate + Propionyladenylate (R01354, EC 6.2.1.1). Catalysed by acetyl-CoA synthetase: Hmuk_2056, Hmuk_2167.
* Propanoate <=> Propanoyl-CoA. ATP + Propanoate + CoA <=> ADP + Orthophosphate + Propanoyl-CoA (R00920, EC 6.2.1.13). Catalysed by acetate---CoA ligase (ADP-forming): Hmuk_2291.
* Propanoyl-CoA => 2-Oxobutanoate. 2 Oxidized ferredoxin + 2-Oxobutanoate + CoA <=> 2 Reduced ferredoxin + Propanoyl-CoA + CO2 + 2 H+ (R01199, EC 1.2.7.1). Catalysed by pyruvate ferredoxin oxidoreductase alpha subunit: Hmuk_2160; pyruvate ferredoxin oxidoreductase beta subunit: Hmuk_2161.
* Enzyme N6-(dihydrolipoyl)lysine => Enzyme N6-(lipoyl)lysine. Enzyme N6-(dihydrolipoyl)lysine + NAD+ <=> Enzyme N6-(lipoyl)lysine + NADH + H+ (R07618, EC 1.8.1.4). Catalysed by dihydrolipoyl dehydrogenase: Hmuk_0985.
* beta-Alanine <=> 3-Oxopropanoate. beta-Alanine + 2-Oxoglutarate <=> 3-Oxopropanoate + L-Glutamate (R00908, EC 2.6.1.19). Catalysed by 4-aminobutyrate aminotransferase: Hmuk_2207.
* Acetyl-CoA => Malonyl-CoA. ATP + Acetyl-CoA + HCO3- <=> ADP + Orthophosphate + Malonyl-CoA (R00742, EC 6.4.1.2). Catalysed by acetyl-CoA/propionyl-CoA/long-chain acyl-CoA carboxylase, biotin carboxylase, biotin carboxyl carrier protein: Hmuk_2575; acetyl-CoA/propionyl-CoA carboxylase carboxyl transferase subunit: Hmuk_2281, Hmuk_2573; acetyl-CoA/propionyl-CoA carboxylase, PccX subunit: Hmuk_2282.
* (S)-Methylmalonate semialdehyde => Propanoyl-CoA. (S)-Methylmalonate semialdehyde + CoA + NAD+ <=> Propanoyl-CoA + CO2 + NADH + H+ (R00935, EC 1.2.1.27). Catalysed by malonate-semialdehyde dehydrogenase (acetylating) / methylmalonate-semialdehyde dehydrogenase: Hmuk_0324.
* Succinate <=> Succinyl-CoA. ATP + Succinate + CoA <=> ADP + Orthophosphate + Succinyl-CoA (R00405, EC 6.2.1.5). Catalysed by succinyl-CoA synthetase alpha subunit: Hmuk_2713; succinyl-CoA synthetase beta subunit: Hmuk_2714.
* Glycerone phosphate => Methylglyoxal. Glycerone phosphate <=> Methylglyoxal + Orthophosphate (R01016, EC 4.2.3.3). Catalysed by methylglyoxal synthase: Hmuk_0594.

This pathway is Propanoate metabolism - Halomicrobium mukohataei.
KEGG pathway hmu00640
Class: Metabolism > Carbohydrate metabolism

[Modules complete in this genome]
* Propanoyl-CoA metabolism, propanoyl-CoA => succinyl-CoA (M00741)
